CTP biosynthesis via de novo pathway in Streptomyces hundungensis

Class: Pyrimidine metabolism. Proteins placed by automatic annotation (unreviewed entries).

Sub-pathway: UDP from UMP (UMPK route)
Step 1 of 1: UMP kinase (EC 2.7.4.22). Genes: pyrH (DWB77_02268, A0A387HH64)
  UMP + ATP = UDP + ADP [RHEA:24400]

Sub-pathway: CTP from UDP
Step 2 of 2: CTP synthase (glutamine hydrolyzing) (EC 6.3.4.2). Genes: pyrG (DWB77_05953, A0A387HQT6)
  UTP + L-glutamine + ATP + H2O = CTP + L-glutamate + ADP + phosphate + 2 H(+) [RHEA:26426]
  UTP + NH4(+) + ATP = CTP + ADP + phosphate + 2 H(+) [RHEA:16597]
  L-glutamine + H2O = L-glutamate + NH4(+) [RHEA:15889]
